# Redox homeostasis > ascorbate-based redox regulation > ascorbate metabolism > L-galactose biosynthesis pathway > phosphomannomutase (PMM)

Organism: Solanum lycopersicum
Source: MapMan bin assignment (MapMan store resource 539)

Genes assigned to this bin (4):
Solyc08g076550, LOC101264724, PMM, LOC101267428

Identifier: 10.5.8.1.2
Parent bin: Redox homeostasis > ascorbate-based redox regulation > ascorbate metabolism > L-galactose biosynthesis pathway
